MapMan bin: RNA biosynthesis > DNA-dependent RNA polymerase (Pol) complexes > regulatory subunits > subunit 10
Species: Chondrus crispus
Database: MapMan bin assignment (Mercator4 X4, Ensembl Plants 39)
Identifier: 15.1.6.8
Parent bin: RNA biosynthesis > DNA-dependent RNA polymerase (Pol) complexes > regulatory subunits

Genes assigned to this bin (1):
- CHC_T00002934001 (hypothetical protein)
